IGHV3-15: predicted functional interactions
Reactome functional interaction network. Organism: Homo sapiens.

IGHV3-15 has a predicted functional interaction (classifier score) with CD79A (0.97), IGHA1 (0.99), IGHA2 (1.00), IGHG1 (0.99), IGHG2 (0.99), IGHG3 (0.98), IGHG4 (0.96), IGHJ1 (0.91), IGHM (0.99), IGHV1-18 (1.00), IGHV1-2 (0.99), IGHV1-24 (1.00), IGHV1-3 (0.98), IGHV1-45 (0.97), IGHV1-46 (1.00), IGHV1-58 (1.00), IGHV1-69 (0.99), IGHV1-69D (0.99), IGHV2-26 (1.00), IGHV2-5 (1.00), IGHV2-70 (0.99), IGHV3-11 (1.00), IGHV3-13 (1.00), IGHV3-20 (1.00), IGHV3-21 (1.00), IGHV3-23 (1.00), IGHV3-30 (1.00), IGHV3-33 (1.00), IGHV3-43 (0.99), IGHV3-48 (1.00), IGHV3-49 (1.00), IGHV3-53 (1.00), IGHV3-64 (0.98), IGHV3-66 (1.00), IGHV3-7 (1.00), IGHV3-72 (1.00), IGHV3-73 (1.00), IGHV3-74 (1.00), IGHV4-28 (0.99), IGHV4-31 (1.00), IGHV4-34 (0.99), IGHV4-39 (1.00), IGHV4-4 (0.99), IGHV4-59 (1.00), IGHV4-61 (1.00), IGHV5-51 (1.00), IGHV6-1 (1.00), IGKC (0.99), IGKJ1 (0.89), IGKV1-12 (1.00), IGKV1-13 (0.94), IGKV1-16 (1.00), IGKV1-17 (1.00), IGKV1-27 (1.00), IGKV1-33 (0.99), IGKV1-39 (1.00), IGKV1-5 (1.00), IGKV1-6 (1.00), IGKV1-8 (1.00), IGKV1-9 (1.00), IGKV1D-12 (0.98), IGKV1D-13 (0.92), IGKV1D-16 (1.00), IGKV1D-17 (0.95), IGKV1D-33 (0.98), IGKV1D-39 (0.99), IGKV1D-43 (0.94), IGKV1D-8 (1.00), IGKV2-24 (1.00), IGKV2-28 (0.99), IGKV2-30 (1.00), IGKV2D-28 (0.94), IGKV2D-29 (1.00), IGKV2D-30 (0.95), IGKV2D-40 (0.97), IGKV3-11 (1.00), IGKV3-15 (1.00), IGKV3-20 (1.00), IGKV3D-11 (1.00), IGKV3D-15 (1.00), IGKV3D-20 (1.00), IGKV3D-7 (0.89), IGKV4-1 (1.00), IGKV5-2 (0.98), IGKV6-21 (0.98), IGKV6D-21 (0.90), IGLC1 (0.93), IGLC2 (0.99), IGLC3 (1.00), IGLC6 (0.99), IGLC7 (0.98), IGLL5 (0.96), IGLV1-36 (1.00), IGLV1-40 (1.00), IGLV1-44 (1.00), IGLV1-47 (1.00), IGLV1-51 (1.00), IGLV10-54 (0.94), IGLV2-11 (1.00), IGLV2-14 (1.00), IGLV2-18 (1.00), IGLV2-23 (1.00), IGLV2-8 (1.00), IGLV3-1 (1.00), IGLV3-10 (1.00), IGLV3-12 (0.97), IGLV3-16 (0.97), IGLV3-19 (1.00), IGLV3-21 (1.00), IGLV3-25 (1.00), IGLV3-27 (0.99), IGLV3-9 (1.00), IGLV4-3 (0.91), IGLV4-60 (0.93), IGLV4-69 (1.00), IGLV5-45 (1.00), IGLV6-57 (1.00), IGLV7-43 (1.00), IGLV7-46 (1.00), IGLV8-61 (0.99), IGLV9-49 (0.98), JCHAIN (0.98), LAX1 (0.91), TNFRSF17 (0.94).